A KEGG organism pathway
Organism: Halarcobacter bivalviorum (Prokaryotes > Bacteria > Campylobacterota > Halarcobacter)
The steps and any description are KEGG's general ones. This genome's genes are matched to them by orthology.

Genes:
* ABIV_1642: short-chain dehydrogenase/reductase [K00076; EC 1.1.1.159]

This pathway is Secondary bile acid biosynthesis - Halarcobacter bivalviorum.
KEGG pathway hbv00121
Class: Metabolism > Lipid metabolism
